Pyruvate fermentation in Clostridium acetobutylicum ATCC 824

Class: Fermentation. Proteins placed by automatic annotation (unreviewed entries).

Sub-pathway: formate from pyruvate
Step 1 of 1: formate C-acetyltransferase (EC 2.3.1.54). Genes: pflB (CA_C0980, Q97KD9)
  formate + acetyl-CoA = pyruvate + CoA [RHEA:11844]
